Anaplerotic Reactions in Tepidimonas fonticaldi PL17
Subsystem of EMBL GEMs Tepidimonas fonticaldi PL17, a genome-scale metabolic model of Tepidimonas fonticaldi PL17. It holds 7 reactions and 7 genes.
The model file names no subsystems; reactions are grouped by the subsystem or pathway that their identifiers have in BiGG, VMH, KEGG or MetaCyc, so a group may be only a fragment of its pathway.

- Isocitrate → Glyoxylate + Succinate in the cytosol. Isocitrate lyase (EC 4.1.3.1), encoded by WP_068608964.1.
- Acetyl-CoA + Glyoxylate + H2O → CoA + H+ + L-Malate in the cytosol. Malate synthase (EC 2.3.3.9), encoded by WP_068608135.1.
- L-Malate + NADP+ → CO2 + NADPH + Pyruvate in the cytosol. Malic enzyme (NADP) (EC 1.1.1.40), encoded by WP_082955369.1.
- H2O + Diphosphate → H+ + 2 Phosphate in the cytosol. Inorganic diphosphatase (EC 3.6.1.1), encoded by WP_068607428.1 or WP_068609412.1.
- H2O + Inorganic triphosphate → H+ + Phosphate + Diphosphate in the cytosol. Inorganic triphosphatase (EC 3.6.1.25), encoded by WP_068607428.1.
- CO2 + H2O + Phosphoenolpyruvate → H+ + Oxaloacetate + Phosphate in the cytosol. Phosphoenolpyruvate carboxylase (EC 4.1.1.31), encoded by WP_068608290.1.
- ATP + Oxaloacetate → ADP + CO2 + Phosphoenolpyruvate in the cytosol. Phosphoenolpyruvate carboxykinase (EC 4.1.1.49), encoded by WP_068607720.1.